Cellular respiration > oxidative phosphorylation > NADH dehydrogenase complex > non-core modules > component NDUFC1
Gossypium hirsutum, MapMan bin assignment (PLAZA 5.0)

Identifier: 2.4.1.4.6
Parent bin: Cellular respiration > oxidative phosphorylation > NADH dehydrogenase complex > non-core modules

Genes assigned to this bin (4):
Gohir.A07G143600, Gohir.A08G129800, Gohir.D07G149400, Gohir.D08G151200
